Dimethylallyl diphosphate biosynthesis in Raineyella antarctica

Class: Isoprenoid biosynthesis. Proteins placed by automatic annotation (unreviewed entries).

Sub-pathway: dimethylallyl diphosphate from (2E)-4-hydroxy-3-methylbutenyl diphosphate
Step 1 of 1: 4-hydroxy-3-methylbut-2-enyl diphosphate reductase (EC 1.17.7.4). Genes: ispH (GA0111570_101246, A0A1G6GD93)
  dimethylallyl diphosphate + 2 oxidized [2Fe-2S]-[ferredoxin] + H2O = (2E)-4-hydroxy-3-methylbut-2-enyl diphosphate + 2 reduced [2Fe-2S]-[ferredoxin] + 2 H(+) [RHEA:24825]
  isopentenyl diphosphate + 2 oxidized [2Fe-2S]-[ferredoxin] + H2O = (2E)-4-hydroxy-3-methylbut-2-enyl diphosphate + 2 reduced [2Fe-2S]-[ferredoxin] + 2 H(+) [RHEA:24488]

Sub-pathway: dimethylallyl diphosphate from isopentenyl diphosphate
Step 1 of 1: isopentenyl-diphosphate Delta-isomerase (EC 5.3.3.2). Genes: idi (GA0111570_11810, A0A1G6ILD0)
  isopentenyl diphosphate = dimethylallyl diphosphate [RHEA:23284]
